L-proline degradation into L-glutamate in Avibacterium volantium

Class: Amino-acid degradation. Proteins placed by automatic annotation (unreviewed entries).

Sub-pathway: L-glutamate from L-proline
Step 2 of 2: L-glutamate gamma-semialdehyde dehydrogenase (EC 1.2.1.88); proline dehydrogenase (EC 1.5.5.2). Genes: putA (NCTC3438_01223, A0A3S4J9F3)
  L-glutamate 5-semialdehyde + NAD(+) + H2O = L-glutamate + NADH + 2 H(+) [RHEA:30235]
  L-proline + a quinone = (S)-1-pyrroline-5-carboxylate + a quinol + H(+) [RHEA:23784]
